# Terpenoid backbone biosynthesis - Sitophilus oryzae (rice weevil)
KEGG pathway soy00900
Organism: Sitophilus oryzae (rice weevil) (Eukaryotes > Animals > Insects > Coleoptera)
The steps and any description are KEGG's general ones. This genome's genes are matched to them by orthology.
Class: Metabolism > Metabolism of terpenoids and polyketides

Terpenoids, also known as isoprenoids, are a large class of natural products consisting of isoprene (C5) units. There are two biosynthetic pathways, the mevalonate pathway and the non-mevalonate pathway or the MEP/DOXP pathway, for the terpenoid building blocks: isopentenyl diphosphate (IPP) and dimethylallyl diphosphate (DMAPP). The action of prenyltransferases then generates higher-order building blocks: geranyl diphosphate (GPP), farsenyl diphosphate (FPP), and geranylgeranyl diphosphate (GGPP), which are the precursors of monoterpenoids (C10), sesquiterpenoids (C15), and diterpenoids (C20), respectively. Condensation of these building blocks gives rise to the precursors of sterols (C30) and carotenoids (C40). The MEP/DOXP pathway is absent in higher animals and fungi, but in green plants the MEP/DOXP and mevalonate pathways co-exist in separate cellular compartments. The MEP/DOXP pathway, operating in the plastids, is responsible for the formation of essential oil monoterpenes and linalyl acetate, some sesquiterpenes, diterpenes, and carotenoids and phytol. The mevalonate pathway, operating in the cytosol, gives rise to triterpenes, sterols, and most sesquiterpenes.

C5 isoprenoid biosynthesis, mevalonate pathway (module M00095, complete in this genome)
Step 1: Acetyl-CoA <=> Acetoacetyl-CoA. 2 Acetyl-CoA <=> CoA + Acetoacetyl-CoA (R00238, EC 2.3.1.9). Catalysed by acetyl-CoA C-acetyltransferase: Acat2 (115876785), Acat1 (115891579).
Step 2: Acetoacetyl-CoA + Acetyl-CoA => (S)-3-Hydroxy-3-methylglutaryl-CoA. (S)-3-Hydroxy-3-methylglutaryl-CoA + CoA <=> Acetyl-CoA + H2O + Acetoacetyl-CoA (R01978, EC 2.3.3.10). Catalysed by hydroxymethylglutaryl-CoA synthase: 115876494.
Step 3: (S)-3-Hydroxy-3-methylglutaryl-CoA => (R)-Mevalonate. (R)-Mevalonate + CoA + 2 NADP+ <=> (S)-3-Hydroxy-3-methylglutaryl-CoA + 2 NADPH + 2 H+ (R02082, EC 1.1.1.34). Catalysed by hydroxymethylglutaryl-CoA reductase (NADPH): 115876682, 115887958.
Step 4: (R)-Mevalonate => (R)-5-Phosphomevalonate. ATP + (R)-Mevalonate <=> ADP + (R)-5-Phosphomevalonate (R02245, EC 2.7.1.36). Catalysed by mevalonate kinase: 115881471.
Step 5: (R)-5-Phosphomevalonate => (R)-5-Diphosphomevalonate. ATP + (R)-5-Phosphomevalonate <=> ADP + (R)-5-Diphosphomevalonate (R03245, EC 2.7.4.2). Catalysed by phosphomevalonate kinase: 115874944.
Step 6: (R)-5-Diphosphomevalonate => Isopentenyl diphosphate. ATP + (R)-5-Diphosphomevalonate <=> ADP + Orthophosphate + Isopentenyl diphosphate + CO2 (R01121, EC 4.1.1.33). Catalysed by diphosphomevalonate decarboxylase: Mvd (115887477).
Step 7: Isopentenyl diphosphate <=> Dimethylallyl diphosphate (R01123, EC 5.3.3.2). Catalysed by isopentenyl-diphosphate Delta-isomerase: 115881989, 115884832.

C10-C20 isoprenoid biosynthesis, non-plant eukaryotes (module M00367, complete in this genome)
Step 1: Dimethylallyl diphosphate + Isopentenyl diphosphate => Geranyl diphosphate. Dimethylallyl diphosphate + Isopentenyl diphosphate <=> Diphosphate + Geranyl diphosphate (R01658, EC 2.5.1.1). Catalysed by farnesyl diphosphate synthase: Fpps (115890443); geranylgeranyl diphosphate synthase, type III: qm (115881323).
Step 2: Geranyl diphosphate + Isopentenyl diphosphate => trans,trans-Farnesyl diphosphate. Geranyl diphosphate + Isopentenyl diphosphate <=> Diphosphate + trans,trans-Farnesyl diphosphate (R02003, EC 2.5.1.10). Catalysed by farnesyl diphosphate synthase: Fpps; geranylgeranyl diphosphate synthase, type III: qm.
Step 3: trans,trans-Farnesyl diphosphate + Isopentenyl diphosphate => Geranylgeranyl diphosphate. trans,trans-Farnesyl diphosphate + Isopentenyl diphosphate <=> Diphosphate + Geranylgeranyl diphosphate (R02061, EC 2.5.1.29). Catalysed by geranylgeranyl diphosphate synthase, type III: qm.

Further reactions
trans,trans-Farnesyl diphosphate => ditrans,polycis-Polyprenyl diphosphate. trans,trans-Farnesyl diphosphate + n Isopentenyl diphosphate <=> ditrans,polycis-Polyprenyl diphosphate + n Diphosphate (R05556, EC 2.5.1.87). Catalysed by ditrans,polycis-polyprenyl diphosphate synthase: Dhdds (115879364); dehydrodolichyl diphosphate syntase complex subunit NUS1: Tango14 (115890028).
(2E,6E)-Farnesol <=> 2-trans,6-trans-Farnesal. (2E,6E)-Farnesol + NADP+ <=> 2-trans,6-trans-Farnesal + NADPH + H+ (R03264, EC 1.1.1.216). Catalysed by NADP+-dependent farnesol dehydrogenase: 115874812, 115874814, 115874815, 115878285, 115881096, 115883158, 115883386, 115883387, 115883395, 115883397, 115883412, 115884360, 115884369, 115888691, 115888701.
trans,trans-Farnesyl diphosphate => all-trans-Decaprenyl diphosphate. trans,trans-Farnesyl diphosphate + 7 Isopentenyl diphosphate <=> all-trans-Decaprenyl diphosphate + 7 Diphosphate (R09249, EC 2.5.1.91). Catalysed by decaprenyl-diphosphate synthase subunit 1: qless (115877792), 115885652; decaprenyl-diphosphate synthase subunit 2: 115886405, 115886406.
trans,trans-Farnesyl diphosphate => S-Farnesyl protein. trans,trans-Farnesyl diphosphate + Protein-cysteine <=> S-Farnesyl protein + Diphosphate (R09844, EC 2.5.1.58). Catalysed by protein farnesyltransferase subunit beta: Fntb (115874059); protein farnesyltransferase/geranylgeranyltransferase type-1 subunit alpha: Fnta (115876888).
S-Farnesyl protein => Protein C-terminal S-farnesyl-L-cysteine. S-Farnesyl protein + H2O <=> Protein C-terminal S-farnesyl-L-cysteine + Peptide (R09845, EC 3.4.24.84). Catalysed by STE24 endopeptidase: 115884562; intramembrane prenyl-peptidase: Sras (115880356).
Protein C-terminal S-farnesyl-L-cysteine => Protein C-terminal S-farnesyl-L-cysteine methyl ester. S-Adenosyl-L-methionine + Protein C-terminal S-farnesyl-L-cysteine <=> S-Adenosyl-L-homocysteine + Protein C-terminal S-farnesyl-L-cysteine methyl ester (R04496, EC 2.1.1.100). Catalysed by protein-S-isoprenylcysteine O-methyltransferase: ste14 (115886443).

Compounds on the reference map, across all species
Pyruvate; Acetyl-CoA; D-Glyceraldehyde 3-phosphate; Isopentenyl diphosphate; Dimethylallyl diphosphate; Acetoacetyl-CoA; Geranyl diphosphate; Geranylgeranyl diphosphate; (S)-3-Hydroxy-3-methylglutaryl-CoA; (R)-Mevalonate; trans,trans-Farnesyl diphosphate; (R)-5-Phosphomevalonate; (2E,6E)-Farnesol; (R)-5-Diphosphomevalonate; all-trans-Hexaprenyl diphosphate; cis-1,4-Polyisoprene; 2-trans,6-trans-Farnesal; all-trans-Nonaprenyl diphosphate; all-trans-Octaprenyl diphosphate; all-trans-Heptaprenyl diphosphate; Protein C-terminal S-farnesyl-L-cysteine; di-trans,poly-cis-Undecaprenyl diphosphate; Protein C-terminal S-farnesyl-L-cysteine methyl ester; Phytyl diphosphate; ditrans,polycis-Polyprenyl diphosphate; Polyprenol; 2-C-Methyl-D-erythritol 4-phosphate; 4-(Cytidine 5'-diphospho)-2-C-methyl-D-erythritol; 2-Phospho-4-(cytidine 5'-diphospho)-2-C-methyl-D-erythritol; 1-Deoxy-D-xylulose 5-phosphate; 2-C-Methyl-D-erythritol 2,4-cyclodiphosphate; 1-Hydroxy-2-methyl-2-butenyl 4-diphosphate; Isoprene; 2-cis,6-trans-Farnesyl diphosphate; all-trans-Decaprenyl diphosphate; trans,octacis-Decaprenyl diphosphate; Farnesylcysteine; 2-cis,6-cis-Farnesyl diphosphate; tritrans,heptacis-Undecaprenyl diphosphate; trans,polycis-Polyprenyl diphosphate; S-Farnesyl protein; trans,trans-Farnesyl phosphate; Isopentenyl phosphate; (R)-Mevalonate 3-phosphate; (R)-Mevalonate 3,5-bisphosphate; trans-Anhydromevalonate 5-phosphate

Modules complete in this genome
C10-C20 isoprenoid biosynthesis, non-plant eukaryotes (M00367)
C5 isoprenoid biosynthesis, mevalonate pathway (M00095)

Related pathways
Glycolysis / Gluconeogenesis; Steroid biosynthesis; Ubiquinone and other terpenoid-quinone biosynthesis; Cysteine and methionine metabolism; N-Glycan biosynthesis
